Photosynthesis > photorespiration > glycine decarboxylase complex > aminomethyltransferase component T-protein
Capsicum annuum, MapMan bin assignment (PLAZA 5.0)

Identifier: 1.3.4.2
Parent bin: Photosynthesis > photorespiration > glycine decarboxylase complex

Genes assigned to this bin (1):
- CAN.G1014.12
